Pathway: Phenazine biosynthesis - Pseudomonas asturiensis
KEGG pathway past00405
Organism: Pseudomonas asturiensis (Prokaryotes > Bacteria > other Gammaproteobacteria > Pseudomonas)
Projected from a reference pathway through KEGG orthologs, so not all of it need apply to this organism.
Class: Metabolism > Biosynthesis of other secondary metabolites

[Reactions]
Chorismate => 2-Amino-2-deoxyisochorismate. 2-Amino-2-deoxyisochorismate + L-Glutamate <=> Chorismate + L-Glutamine (R08956, EC 2.6.1.86). Catalysed by 2-amino-4-deoxychorismate synthase: N015_20080.
2-Amino-2-deoxyisochorismate => (5S,6S)-6-Amino-5-hydroxycyclohexa-1,3-diene-1-carboxylate. 2-Amino-2-deoxyisochorismate + H2O <=> (5S,6S)-6-Amino-5-hydroxycyclohexa-1,3-diene-1-carboxylate + Pyruvate (R11463, EC 3.3.2.15). Catalysed by trans-2,3-dihydro-3-hydroxyanthranilic acid synthase: N015_20085.
Chorismate => Anthranilate. Chorismate + L-Glutamine <=> Anthranilate + Pyruvate + L-Glutamate (R00986, EC 4.1.3.27). Catalysed by anthranilate synthase component I: N015_23880; anthranilate synthase component II: N015_23870.
